Bacterial cellulose biosynthesis in Photobacterium frigidiphilum

Class: Glycan metabolism. Proteins placed by automatic annotation (unreviewed entries).

Member: cellulose synthase (UDP-forming) (EC 2.4.1.12). Genes: C9J12_05845 (A0A2T3JMI7)
  [(1->4)-beta-D-glucosyl](n) + UDP-alpha-D-glucose = [(1->4)-beta-D-glucosyl](n+1) + UDP + H(+) [RHEA:19929]
Other members. Genes: C9J12_05850 (A0A2T3JMJ1), C9J12_05860 (A0A2T3JMK5)
